# Ubiquinone and other terpenoid-quinone biosynthesis - Lactococcus lactis subsp. lactis NCDO 2118
KEGG pathway llx00130
Organism: Lactococcus lactis subsp. lactis NCDO 2118 (Prokaryotes > Bacteria > Bacilli > Lactococcus)
The steps and any description are KEGG's general ones. This genome's genes are matched to them by orthology.
Class: Metabolism > Metabolism of cofactors and vitamins

Menaquinone biosynthesis, chorismate (+ polyprenyl-PP) => menaquinol (module M00116, complete in this genome)
1) Chorismate <=> Isochorismate (R01717, EC 5.4.4.2). Catalysed by menaquinone-specific isochorismate synthase: menF (NCDO2118_0748).
2) Isochorismate => 2-Succinyl-5-enolpyruvyl-6-hydroxy-3-cyclohexene-1-carboxylate. Isochorismate + 2-Oxoglutarate <=> 2-Succinyl-5-enolpyruvyl-6-hydroxy-3-cyclohexene-1-carboxylate + CO2 (R08165, EC 2.2.1.9). Catalysed by 2-succinyl-5-enolpyruvyl-6-hydroxy-3-cyclohexene-1-carboxylate synthase: menD (NCDO2118_0747).
3) 2-Succinyl-5-enolpyruvyl-6-hydroxy-3-cyclohexene-1-carboxylate => (1R,6R)-6-Hydroxy-2-succinylcyclohexa-2,4-diene-1-carboxylate. 2-Succinyl-5-enolpyruvyl-6-hydroxy-3-cyclohexene-1-carboxylate <=> (1R,6R)-6-Hydroxy-2-succinylcyclohexa-2,4-diene-1-carboxylate + Pyruvate (R08166, EC 4.2.99.20). Catalysed by 2-succinyl-6-hydroxy-2,4-cyclohexadiene-1-carboxylate synthase: menX (NCDO2118_0746).
4) (1R,6R)-6-Hydroxy-2-succinylcyclohexa-2,4-diene-1-carboxylate => 2-Succinylbenzoate. 2-Succinylbenzoate + H2O <=> (1R,6R)-6-Hydroxy-2-succinylcyclohexa-2,4-diene-1-carboxylate (R04031, EC 4.2.1.113). Catalysed by o-succinylbenzoate synthase: menC (NCDO2118_0743).
5) 2-Succinylbenzoate => 2-Succinylbenzoyl-CoA. ATP + 2-Succinylbenzoate + CoA <=> AMP + Diphosphate + 2-Succinylbenzoyl-CoA (R04030, EC 6.2.1.26). Catalysed by o-succinylbenzoate---CoA ligase: menE (NCDO2118_0744).
6) 2-Succinylbenzoyl-CoA <=> 1,4-Dihydroxy-2-naphthoyl-CoA. 2-Succinylbenzoyl-CoA <=> 1,4-Dihydroxy-2-naphthoyl-CoA + H2O (R07263, EC 4.1.3.36). Catalysed by naphthoate synthase: menB (NCDO2118_0745).
7) 1,4-Dihydroxy-2-naphthoyl-CoA => 1,4-Dihydroxy-2-naphthoate. 1,4-Dihydroxy-2-naphthoyl-CoA + H2O <=> 1,4-Dihydroxy-2-naphthoate + CoA (R07262, EC 3.1.2.28). Catalysed by 1,4-dihydroxy-2-naphthoyl-CoA hydrolase: NCDO2118_0742.
8) 1,4-Dihydroxy-2-naphthoate + all-trans-Polyprenyl diphosphate => Demethylmenaquinol. all-trans-Polyprenyl diphosphate + 1,4-Dihydroxy-2-naphthoate <=> Demethylmenaquinol + Diphosphate + CO2 (R10757, EC 2.5.1.74). Catalysed by 1,4-dihydroxy-2-naphthoate polyprenyltransferase: NCDO2118_0177.
9) Demethylmenaquinol => Menaquinol. Demethylmenaquinol + S-Adenosyl-L-methionine <=> Menaquinol + S-Adenosyl-L-homocysteine (R09736, EC 2.1.1.163). Catalysed by demethylmenaquinone methyltransferase / 2-methoxy-6-polyprenyl-1,4-benzoquinol methylase: ubiE (NCDO2118_1770).

Further reactions
- 2-Methoxy-6-all-trans-polyprenyl-1,4-benzoquinol => 5-Methoxy-2-methyl-3-(all-trans-polyprenyl)benzene-1,4-diol. S-Adenosyl-L-methionine + 2-Methoxy-6-all-trans-polyprenyl-1,4-benzoquinol <=> S-Adenosyl-L-homocysteine + 5-Methoxy-2-methyl-3-(all-trans-polyprenyl)benzene-1,4-diol (R09737, EC 2.1.1.201). Catalysed by demethylmenaquinone methyltransferase / 2-methoxy-6-polyprenyl-1,4-benzoquinol methylase: ubiE.
- Phylloquinone => Phylloquinol. Phylloquinone + NADH + H+ <=> Phylloquinol + NAD+ (R03816, EC 1.6.5.2). Catalysed by NAD(P)H dehydrogenase (quinone): NCDO2118_2274.
- Menaquinone => Menaquinol. Menaquinone + H+ + NADH <=> Menaquinol + NAD+ (R02964, EC 1.6.5.2). Catalysed by NAD(P)H dehydrogenase (quinone): NCDO2118_2274.
- 2-Polyprenyl-6-methoxy-1,4-benzoquinone + S-Adenosyl-L-methionine <=> 2-Polyprenyl-3-methyl-6-methoxy-1,4-benzoquinone + S-Adenosyl-L-homocysteine (R08774). Catalysed by demethylmenaquinone methyltransferase / 2-methoxy-6-polyprenyl-1,4-benzoquinol methylase: ubiE.

Modules complete in this genome
- Menaquinone biosynthesis, chorismate (+ polyprenyl-PP) => menaquinol (M00116)
